Pathway: Wnt signaling pathway - Rhinolophus ferrumequinum (greater horseshoe bat)
KEGG pathway rfq04310
Organism: Rhinolophus ferrumequinum (greater horseshoe bat) (Eukaryotes > Animals > Mammals > Chiroptera)
The steps and any description are KEGG's general ones. This genome's genes are matched to them by orthology.
Class: Environmental Information Processing > Signal transduction

## Interactions and regulation (reference wiring, genes placed by orthology)
- RSPO1 group (RSPO1, RSPO2, RSPO3, RSPO4) is linked to LGR4/LGR5/LGR6 (relation type not given).
- RSPO1 group inhibits RNF43 and ZNRF3.
- ZNRF3 inhibits FZD2 group (FZD2, FZD3, FZD4, FZD8, FZD5, FZD6, FZD1, FZD7, FZD10, FZD9).
- FZD2 group acts indirectly on DVL2/DVL1/DVL3.
- DVL2/DVL1/DVL3 inhibits GSK3B.
- DVL2/DVL1/DVL3 binds CSNK2A1/CSNK2A2/CSNK2B.
- GSK3B binds FRAT1/FRAT2.
- GSK3B inhibits CTNNB1 by phosphorylation.
- FRAT1/FRAT2 binds DVL2/DVL1/DVL3.
- CTNNB1 activates TCF7 group (TCF7, TCF7L1, TCF7L2, LEF1).
- TCF7 group induces expression of MYC, JUN, FOSL1, CCND1/CCND2/CCND3, PPARD and MMP7.
- RNF43 inhibits FZD2 group.
- PORCN activates WNT2B group (WNT2B, WNT2, WNT3, WNT3A, WNT4, WNT5B, WNT5A, WNT6, WNT7B, WNT7A, WNT8A, WNT8B, WNT9B, WNT9A, WNT10A, WNT10B, WNT11, WNT16, WNT1).
- WNT2B group activates FZD2 group and LRP6/LRP5.
- LRP6/LRP5 binds FZD2 group.
- CER1 inhibits WNT2B group.
- NOTUM inhibits WNT2B group.
- SFRP1 group (SFRP1, SFRP2, FRZB, SFRP4, SFRP5) inhibits WNT2B group and FZD2 group.
- CXXC4 inhibits DVL2/DVL1/DVL3.
- PRKACB/PRKACA binds PSEN1.
- PRKACB/PRKACA inhibits GSK3B.
- PRKACB/PRKACA phosphorylates CTNNB1.
- PSEN1 activates CTNNB1.
- CSNK1A1 binds AXIN1/AXIN2 and CTNNB1.
- AXIN1/AXIN2 binds CSNK1E, DVL2/DVL1/DVL3, GSK3B, APC/APC2 and CTNNB1.
- APC/APC2 binds CTNNB1 and DVL2/DVL1/DVL3.
- LZTS2 inhibits CTNNB1.
- MAP3K7 phosphorylates NLK.
- NLK inhibits TCF7 group by phosphorylation.
- CHD8 inhibits CTNNB1.
- RUVBL1 binds TCF7 group and CTNNB1.
- SMAD4 activates TCF7 group.
- CREBBP/EP300 binds TCF7 group.
- WIF1 inhibits WNT2B group.
- DKK4/DKK2/DKK1 inhibits LRP6/LRP5.
- SOST inhibits LRP6/LRP5.
- BAMBI activates LRP6/LRP5 and FZD2 group by binding.
- BAMBI activates DVL2/DVL1/DVL3.
- APCDD1/APCDD1L inhibits WNT2B group and LRP6/LRP5.
- NKD2/NKD1 activates DVL2/DVL1/DVL3.
- NKD2/NKD1 inhibits DVL2/DVL1/DVL3.
- DVL2/DVL1/DVL3 acts indirectly on RAC1/RAC2/RAC3.
- DVL2/DVL1/DVL3 binds VANGL2/VANGL1 and PRICKLE4 group (PRICKLE4, PRICKLE3, PRICKLE1, PRICKLE2).
- PRICKLE4 group binds VANGL2/VANGL1.
- RAC1/RAC2/RAC3 activates MAPK9 group (MAPK9, MAPK10, MAPK8, 117026302 [JNK]).
- SENP2 inhibits DVL2/DVL1/DVL3.
- TP53 acts indirectly on SIAH1.
- SIAH1 binds CACYBP/117024375 [CACYBP] and CTNNB1.
- CACYBP/117024375 [CACYBP] binds SKP1/117034454 [SKP1]/117036135 [SKP1].
- SKP1/117034454 [SKP1]/117036135 [SKP1] binds TBL1X/TBL1XR1.
- TBL1X/TBL1XR1 binds APC/APC2.
- TBL1X/TBL1XR1 ubiquitinates CTNNB1.
- APC/APC2 binds SKP1/117034454 [SKP1]/117036135 [SKP1].
- FBXW11/BTRC ubiquitinates CTNNB1.
- FBXW11/BTRC binds SKP1/117034454 [SKP1]/117036135 [SKP1].
- SKP1/117034454 [SKP1]/117036135 [SKP1] binds CUL1.
- CUL1 binds RBX1.
- CTNNBIP1 inhibits CTNNB1.
- MCC inhibits CCAR2.
- CCAR2 inhibits SIRT1.
- SIRT1 inhibits CTNNB1.
- 117033608 [SOX17] inhibits TCF7 group.
- CTBP1/CTBP2 inhibits TCF7 group.
- TLE3 group (TLE3, TLE4, TLE1, TLE7, TLE6, TLE2) inhibits TCF7 group.
- CTNND2 inhibits TCF7 group.
- RHOA acts indirectly on MAPK9 group.
- RHOA dissociates from DAAM2/DAAM1.
- RHOA activates ROCK2.
- DAAM2/DAAM1 binds DVL2/DVL1/DVL3.
- WNT11 activates FZD2 group.
- FZD2 group binds GPC4, ROR1/ROR2 and RYK.
- INVS binds DVL2/DVL1/DVL3.
- WNT5B/WNT5A activates FZD2 group.
- FZD2 group acts indirectly on PLCB1 group (PLCB1, PLCB4, PLCB2, PLCB3).
- PLCB1 group is linked to CAMK2B group (CAMK2B, CAMK2A, CAMK2G, CAMK2D), PPP3CA group (PPP3CA, PPP3CB, PPP3CC, PPP3R2, PPP3R1) and PRKCA/PRKCB/PRKCG via Calcium cation.
- PPP3CA group dephosphorylates NFATC1 group (NFATC1, NFATC2, NFATC3, NFATC4).

## Genes
- PORCN (117021673): protein-serine O-palmitoleoyltransferase porcupine isoform X1 [K00181; EC 2.3.1.250]
- WNT2B (117014521): protein Wnt-2b [K00182]
- WNT2 (117018023): protein Wnt-2 [K00182]
- WNT3 (117012677): proto-oncogene Wnt-3 isoform X1 [K00312]
- WNT3A (117016493): protein Wnt-3a [K00312]
- WNT4 (117027735): protein Wnt-4 isoform X1 [K00408]
- WNT5B (117028968): protein Wnt-5b isoform X1 [K00444]
- WNT5A (117037227): protein Wnt-5a isoform X1 [K00444]
- WNT6 (117025515): protein Wnt-6 [K00445]
- WNT7B (117028089): LOW QUALITY PROTEIN: protein Wnt-7b [K00572]
- WNT7A (117037159): protein Wnt-7a [K00572]
- WNT8A (117016938): protein Wnt-8a isoform X1 [K00714]
- WNT8B (117036140): protein Wnt-8b [K00714]
- WNT9B (117013580): protein Wnt-9b [K01064]
- WNT9A (117016490): protein Wnt-9a isoform X1 [K01064]
- WNT10A (117025971): protein Wnt-10a [K01357]
- WNT10B (117028646): protein Wnt-10b [K01357]
- WNT11 (117029800): protein Wnt-11 [K01384]
- MMP7 (117030598): matrilysin [K01397; EC 3.4.24.23]
- WNT16 (117018171): protein Wnt-16 [K01558]
- CER1 (117032453): cerberus 1 [K01645]
- WIF1 (117028023): WNT inhibitory factor 1 [K01691]
- APC (117024772): adenomatous polyposis coli protein isoform X1 [K02085]
- APC2 (117037610): adenomatous polyposis coli protein 2 isoform X1 [K02085]
- CTNNB1 (117036790): catenin beta-1 [K02105]
- AXIN1 (117019614): axin-1 isoform X1 [K02157]
- DKK4 (117021737): dickkopf 1/2/4 [K02165]
- DKK2 (117021971): dickkopf 1/2/4 [K02165]
- DKK1 (117036118): dickkopf 1/2/4 [K02165]
- SFRP1 (117021586): secreted frizzled-related protein 1 [K02166]
- SFRP2 (117037549): secreted frizzled-related protein 2 [K02176]
- SFRP4 (117012046): secreted frizzled-related protein 4 [K02185]
- SFRP5 (117036014): secreted frizzled-related protein 5 [K02222]
- FZD2 (117012665): frizzled-2 [K02235]
- FZD3 (117038134): frizzled-3 isoform X1 [K02329]
- DVL2 (117012844): segment polarity protein dishevelled homolog DVL-2 isoform X1 [K02353]
- DVL1 (117026749): segment polarity protein dishevelled homolog DVL-1 isoform X1 [K02353]
- DVL3 (117037434): segment polarity protein dishevelled homolog DVL-3 isoform X1 [K02353]
- FZD4 (117030191): frizzled-4 [K02354]
- FZD8 (117022457): frizzled-8 [K02375]
- FZD5 (117025650): frizzled-5 [K02375]
- FZD6 (117034048): frizzled-6 [K02376]
- FZD1 (117012412): frizzled-1 [K02432]
- FZD7 (117026052): frizzled-7 [K02432]
- TCF7 (117017071): transcription factor 7 [K02620]
- PRKCA (117012818): protein kinase C alpha type isoform X1 [K02677; EC 2.7.11.13]
- FZD10 (117017256): frizzled-10 [K02842]
- FZD9 (117024449): frizzled-9 isoform X1 [K02842]
- LRP6 (117028415): low-density lipoprotein receptor-related protein 6 [K03068]
- LRP5 (117029906): low-density lipoprotein receptor-related protein 5 [K03068]
- FRAT1 (117036216): frequently rearranged in advanced T-cell lymphomas 1 [K03069]
- GSK3B (117033539): glycogen synthase kinase-3 beta isoform X1 [K03083; EC 2.7.11.26]
- SKP1 (117017062): S-phase kinase-associated protein 1 [K03094]
- 117034454: S-phase kinase-associated protein 1 [K03094]
- 117036135: S-phase kinase-associated protein 1-like [K03094]
- FRAT2 (117036217): frequently rearranged in advanced T-cell lymphomas 2 [K03096]
- CSNK2A1 (117015854): casein kinase II subunit alpha [K03097; EC 2.7.11.1]
- CSNK2A2 (117034484): casein kinase II subunit alpha' isoform X1 [K03097; EC 2.7.11.1]
- CSNK2B (117019755): casein kinase II subunit beta [K03115]
- WNT1 (117029017): proto-oncogene Wnt-1 [K03209]
- NKD2 (117025088): naked cuticle [K03213]
- NKD1 (117035535): naked cuticle [K03213]
- CXXC4 (117021935): Dvl-binding protein IDAX [K03344]
- SENP2 (117036130): sentrin-specific protease 2 isoform X1 [K03345; EC 3.4.22.68]
- CUL1 (117018094): cullin-1 isoform X1 [K03347]
- FBXW11 (117016648): F-box/WD repeat-containing protein 11 isoform X1 [K03362]
- BTRC (117035968): F-box/WD repeat-containing protein 1A isoform X1 [K03362]
- RBX1 (117029081): E3 ubiquitin-protein ligase RBX1 [K03868; EC 2.3.2.32]
- LGR5 (117029441): leucine-rich repeat-containing G protein-coupled receptor 5 [K04308]
- LGR4 (117030259): leucine-rich repeat-containing G protein-coupled receptor 4 [K04309]
- PRKACB (117027001): cAMP-dependent protein kinase catalytic subunit beta isoform X1 [K04345; EC 2.7.11.11]
- PRKACA (117037860): cAMP-dependent protein kinase catalytic subunit alpha [K04345; EC 2.7.11.11]
- PPP3CA (117022051): serine/threonine-protein phosphatase 2B catalytic subunit alpha isoform isoform X1 [K04348; EC 3.1.3.16]
- PPP3CB (117035970): LOW QUALITY PROTEIN: serine/threonine-protein phosphatase 2B catalytic subunit beta isoform [K04348; EC 3.1.3.16]
- PPP3CC (117037738): serine/threonine-protein phosphatase 2B catalytic subunit gamma isoform isoform X1 [K04348; EC 3.1.3.16]
- MYC (117034063): myc proto-oncogene protein [K04377]
- AXIN2 (117013344): axin-2 isoform X1 [K04385]
- RAC1 (117016447): ras-related C3 botulinum toxin substrate 1 [K04392]
- MAP3K7 (117020162): mitogen-activated protein kinase kinase kinase 7 isoform X1 [K04427; EC 2.7.11.25]
- MAPK9 (117016634): mitogen-activated protein kinase 9 isoform X1 [K04440; EC 2.7.11.24]
- MAPK10 (117022220): mitogen-activated protein kinase 10 isoform X1 [K04440; EC 2.7.11.24]
- 117026302: mitogen-activated protein kinase 8-like [K04440; EC 2.7.11.24]
- MAPK8 (117035933): mitogen-activated protein kinase 8 isoform X1 [K04440; EC 2.7.11.24]
- NFATC1 (117011750): nuclear factor of activated T-cells, cytoplasmic 1 isoform X1 [K04446]
- JUN (117027175): transcription factor AP-1 [K04448]
- TP53 (117013763): cellular tumor antigen p53 [K04451]
- NLK (117013722): serine/threonine-protein kinase NLK [K04468; EC 2.7.11.24]
- TCF7L1 (117033407): transcription factor 7-like 1 [K04490]
- TCF7L2 (117035906): transcription factor 7-like 2 [K04491]
- LEF1 (117022359): lymphoid enhancer-binding factor 1 [K04492]
- CTNNBIP1 (117027383): beta-catenin-interacting protein 1 (inhibitor of beta-catenin and Tcf-4) [K04493]
- CHD8 (117023763): chromodomain-helicase-DNA-binding protein 8 isoform X1 [K04494; EC 5.6.2.-]
- 117033608: transcription factor SOX17 (SOX group F) [K04495]
- CTBP1 (117022200): C-terminal-binding protein 1 isoform X1 [K04496; EC 1.1.1.428]
- CTBP2 (117036232): C-terminal-binding protein 2 isoform X1 [K04496; EC 1.1.1.428]
- TLE3 (117023363): transducin-like enhancer protein 3 isoform X1 [K04497]
- TLE4 (117032005): transducin-like enhancer protein 4 isoform X1 [K04497]
- TLE1 (117032095): transducin-like enhancer protein 1 isoform X1 [K04497]
- TLE7 (117035471): LOW QUALITY PROTEIN: transducin-like enhancer protein 7 [K04497]
- TLE6 (117037544): transducin-like enhancer protein 6 [K04497]
- TLE2 (117037710): transducin-like enhancer protein 2 isoform X1 [K04497]
- CREBBP (117019455): CREB-binding protein isoform X1 [K04498; EC 2.3.1.48]
- EP300 (117028155): histone acetyltransferase p300 [K04498; EC 2.3.1.48]
- RUVBL1 (117011842): ruvB-like 1 isoform X1 [K04499; EC 5.6.2.4]
- SMAD4 (117011826): mothers against decapentaplegic homolog 4 [K04501]
- FOSL1 (117030050): fos-related antigen 1 isoform X1 [K04502]
- CCND1 (117030194): G1/S-specific cyclin-D1 [K04503]
- PPARD (117020339): peroxisome proliferator-activated receptor delta [K04504]
- PSEN1 (117023253): presenilin-1 isoform X1 [K04505; EC 3.4.23.-]
- SIAH1 (117034770): E3 ubiquitin-protein ligase SIAH1 isoform X1 [K04506; EC 2.3.2.27]
- CACYBP (117015369): calcyclin binding protein [K04507]
- 117024375: calcyclin binding protein [K04507]
- TBL1X (117021622): F-box-like/WD repeat-containing protein TBL1X [K04508]
- TBL1XR1 (117035758): F-box-like/WD repeat-containing protein TBL1XR1 isoform X1 [K04508]
- VANGL2 (117014948): vang-like [K04510]
- VANGL1 (117015021): vang-like [K04510]
- PRICKLE4 (117020283): prickle [K04511]
- PRICKLE3 (117021526): prickle [K04511]
- PRICKLE1 (117029233): prickle [K04511]
- PRICKLE2 (117036942): prickle [K04511]
- DAAM2 (117020154): disheveled-associated activator of morphogenesis 2 isoform X1 [K04512]
- DAAM1 (117023687): disheveled-associated activator of morphogenesis 1 isoform X1 [K04512]
- RHOA (117036663): transforming protein RhoA [K04513]
- CAMK2B (117012276): calcium/calmodulin-dependent protein kinase type II subunit beta isoform X1 [K04515; EC 2.7.11.17]
- CAMK2A (117016683): calcium/calmodulin-dependent protein kinase type II subunit alpha isoform X1 [K04515; EC 2.7.11.17]
- CAMK2G (117035828): calcium/calmodulin-dependent protein kinase type II subunit gamma isoform X1 [K04515; EC 2.7.11.17]
- CAMK2D (117038075): LOW QUALITY PROTEIN: calcium/calmodulin-dependent protein kinase type II subunit delta [K04515; EC 2.7.11.17]
- CELSR1 (117029180): cadherin EGF LAG seven-pass G-type receptor 1 [K04600]
- CELSR2 (117014488): cadherin EGF LAG seven-pass G-type receptor 2 [K04601]
- CELSR3 (117037267): cadherin EGF LAG seven-pass G-type receptor 3 [K04602]
- ROR1 (117027827): inactive tyrosine-protein kinase transmembrane receptor ROR1 [K05122; EC 2.7.10.1]
- ROR2 (117032527): tyrosine-protein kinase transmembrane receptor ROR2 isoform X1 [K05123; EC 2.7.10.1]
- RYK (117037193): tyrosine-protein kinase RYK isoform X1 [K05128; EC 2.7.10.1]
- PLCB1 (117015870): 1-phosphatidylinositol 4,5-bisphosphate phosphodiesterase beta-1 isoform X1 [K05858; EC 3.1.4.11]
- PLCB4 (117015942): 1-phosphatidylinositol 4,5-bisphosphate phosphodiesterase beta-4 isoform X1 [K05858; EC 3.1.4.11]
- PLCB2 (117024110): 1-phosphatidylinositol 4,5-bisphosphate phosphodiesterase beta-2 [K05858; EC 3.1.4.11]
- PLCB3 (117030619): 1-phosphatidylinositol 4,5-bisphosphate phosphodiesterase beta-3 [K05858; EC 3.1.4.11]
- PPP3R2 (117032505): calcineurin subunit B type 2 [K06268]
- PPP3R1 (117033213): calcineurin subunit B type 1 isoform X1 [K06268]
- RAC2 (117029121): ras-related C3 botulinum toxin substrate 2 [K07860]
- RAC3 (117012711): ras-related C3 botulinum toxin substrate 3 isoform X1 [K07861]
- GPC4 (117027183): glypican 4 [K08110]
- LGR6 (117018483): leucine-rich repeat-containing G protein-coupled receptor 6 [K08399]
- CSNK1A1 (117016413): casein kinase I isoform X1 [K08957; EC 2.7.11.1]
- CSNK1E (117028606): casein kinase I isoform X1 [K08960; EC 2.7.11.1]
- CCND2 (117028515): G1/S-specific cyclin-D2 [K10151]
- CCND3 (117017078): G1/S-specific cyclin-D3 isoform X1 [K10152]
- BAMBI (117022451): BMP and activin membrane-bound inhibitor homolog [K10162]
- SIRT1 (117035946): NAD-dependent protein deacetylase sirtuin-1 isoform X1 [K11411; EC 2.3.1.286]
- RNF43 (117013888): E3 ubiquitin-protein ligase RNF43 isoform X1 [K15694; EC 2.3.2.27]
- ZNRF3 (117017291): E3 ubiquitin-protein ligase ZNRF3 isoform X1 [K16273; EC 2.3.2.27]
- SOST (117012642): sclerostin [K16834]
- NFATC2 (117016044): nuclear factor of activated T-cells, cytoplasmic 2 isoform X1 [K17332]
- NFATC3 (117035268): nuclear factor of activated T-cells, cytoplasmic 3 isoform X1 [K17333]
- NFATC4 (117024004): nuclear factor of activated T-cells, cytoplasmic 4 isoform X1 [K17334]
- ROCK2 (117033436): rho-associated protein kinase 2 isoform X1 [K17388; EC 2.7.11.39]
- RSPO1 (117027301): R-spondin 1 [K19471]
- INVS (117031786): inversin [K19626]
- PRKCB (117019414): protein kinase C beta type isoform X1 [K19662; EC 2.7.11.13]
- PRKCG (117035150): protein kinase C gamma type [K19663; EC 2.7.11.13]
- NOTUM (117012724): palmitoleoyl-protein carboxylesterase NOTUM [K19882; EC 3.1.1.98]
- ANKRD6 (117020332): ankyrin repeat domain-containing protein 6 isoform X1 [K21435]
- CCN4 (117033995): CCN family member 4 [K22471]
- RSPO2 (117033606): R-spondin 2 [K23097]
- RSPO3 (117020885): R-spondin 3 [K23098]
- RSPO4 (117016208): R-spondin 4 [K23099]
- CBY1 (117027968): protein chibby 1 [K23402]
- CTNND2 (117024987): catenin delta-2 [K23491]
- SMAD3 (117023095): mothers against decapentaplegic homolog 3 isoform X1 [K23605]
- FRZB (117026290): secreted frizzled-related protein 3 [K25481]
- CCDC88C (117023516): protein Daple [K25811]
- APCDD1 (117011722): protein APCDD1 [K25812]
- APCDD1L (117016009): protein APCDD1 [K25812]
- CCAR2 (117037564): cell cycle and apoptosis regulator protein 2 isoform X1 [K25816]
- LZTS2 (117035957): leucine zipper putative tumor suppressor 2 [K26471]
- MCC (117024990): colorectal mutant cancer protein [K26734]
